# Protein export - Acididesulfobacillus acetoxydans
KEGG pathway aacx03060
Organism: Acididesulfobacillus acetoxydans (Prokaryotes > Bacteria > Clostridia > Acididesulfobacillus)
Projected from a reference pathway through KEGG orthologs, so not all of it need apply to this organism.
Class: Genetic Information Processing > Folding, sorting and degradation

[Genes]
DEACI_0813: Protein translocase subunit SecY [K03076]
DEACI_0779: Protein translocase complex, SecE/Sec61-gamma subunit [K03073]
DEACI_0304: preprotein translocase, SecG subunit [K03075]
DEACI_2358: Protein translocase subunit SecD [secD] [K03072]
DEACI_2359: Bacterial translocase SecF protein signature [K03074]
DEACI_2351: preprotein translocase, YajC subunit [K03210]
DEACI_0333: preprotein translocase, SecA subunit [K03070; EC 7.4.2.8]
DEACI_3395: Signal recognition particle, SRP54 subunit, M-domain protein [K03106; EC 3.6.5.4]
DEACI_3400: Signal recognition particle, SRP54 subunit, GTPase domain protein [K03110]
DEACI_2413: Sec-independent protein translocase protein TatA/B/E [K03116]
DEACI_2426: Sec-independent protein translocase protein TatA/E [K03116]
DEACI_3042: Sec-independent protein translocase protein TatA/E [K03116]
DEACI_2412: Sec-independent protein translocase protein (TatC) [K03118]
DEACI_2613: Peptidase S24/S26, beta-ribbon domain protein [K03100; EC 3.4.21.89]
DEACI_3055: Peptidase S24/S26, beta-ribbon domain protein [K03100; EC 3.4.21.89]
DEACI_3386: Peptidase S24/S26, beta-ribbon domain protein [K03100; EC 3.4.21.89]
DEACI_3676: Peptidase A8, signal peptidase II [K03101; EC 3.4.23.36]
